DTTP biosynthesis in Sphingomonas turrisvirgatae

Class: Pyrimidine metabolism. Proteins placed by automatic annotation (unreviewed entries).

Member: thymidylate synthase (EC 2.1.1.45). Genes: thyA (BFL28_08560, A0A1E3M128)
  dUMP + (6R)-5,10-methylene-5,6,7,8-tetrahydrofolate = 7,8-dihydrofolate + dTMP [RHEA:12104]
